Lysine biosynthesis in Mycobacterium paraffinicum
Subsystem of 53378.3 (emmamglass/ProbioticsAndWomensHealth), a genome-scale metabolic model of Mycobacterium paraffinicum. It holds 11 reactions and 27 genes.
The model file names no subsystems; reactions are grouped by the subsystem or pathway that their identifiers have in BiGG, VMH, KEGG or MetaCyc, so a group may be only a fragment of its pathway.
Identifiers like msm:MSMEG_4632 are KEGG genes, often of other species, which seem to stand in for this genome's matching genes.

reaction | equation | compartment | EC | gene rule | PMID
N6-(L-1,3-Dicarboxypropyl)-L-Lysine:Nad+ Oxidoreductase (L-Lysine-Forming) | Saccharopine + H2O + NAD <=> NADH + 2-Oxoglutarate + L-Lysine + H+ | cytosol | 1.5.1.7 | msm:MSMEG_4632 | -
2-Aminoadipic Aminotransferase | L-2-Aminoadipate + 2-Oxoglutarate <=> 2-Oxoadipate + L-Glutamate | cytosol | 2.6.1.39 | dai:Desaci_2415 or dfg:B0537_08985 or mas:Mahau_2250 or sus:Acid_0291 or sgb:WQO_12230 | -
N-Succinyl-L-2,6-Diaminoheptanedioate:2-Oxoglutarate Amino-Transferase | N-Succinyl-L-2,6-diaminopimelate + 2-Oxoglutarate <=> N-Succinyl-L-2-amino-6-oxopimelate + L-Glutamate | cytosol | 2.6.1.17 | myo:OEM_08580 or crd:CRES_0728 or mmal:CKJ54_13515 | -
Succinyl-Coa:2,3,4,5-Tetrahydropyridine-2,6-Dicarboxylate N-Succinyltransferase | tetrahydrodipicolinate + H2O + Succinyl-CoA <=> N-Succinyl-L-2-amino-6-oxopimelate + CoA | cytosol | 2.3.1.117 | slau:SLA_1436 or mchi:AN480_07300 | -
N-Succinyl-LL-2,6-diaminoheptanedioate amidohydrolase | N-Succinyl-L-2,6-diaminopimelate + H2O <=> Succinate + LL-2,6-Diaminopimelate | cytosol | 3.5.1.18 | mmal:CKJ54_06110 or hdf:AArcSl_0423 | -
DAPE | LL-2,6-Diaminopimelate <=> meso-2,6-Diaminopimelate | cytosol | 5.1.1.7 | mav:MAV_3619 | -
Udp-N-Acetylmuramoyl-L-Alanyl-D-Glutamate:(L)-Meso-2,6-Diaminoheptanedioate Gamma-Ligase (Adp-Forming) | ATP + meso-2,6-Diaminopimelate + UDP-N-acetylmuramoyl-L-alanyl-D-glutamate => UDP-N-acetylmuramoyl-L-alanyl-D-gamma-glutamyl-meso-2-6-diaminopimelate + ADP + Phosphate + H+ | cytosol | 6.3.2.13 | mav:MAV_2331 | -
UDP-N-acetylmuramoyl-L-alanyl-D-glutamyl-meso-2,6-diaminopimeloyl-D-alanyl-D-alanine synthetase | Ala-Ala + UDP-N-acetylmuramoyl-L-alanyl-D-gamma-glutamyl-meso-2-6-diaminopimelate + ATP <=> UDP-N-acetylmuramoyl-L-alanyl-D-glutamyl-6-carboxy-L-lysyl-D-alanyl- D-alanine + ADP + Phosphate + H+ | cytosol | 6.3.2.10, 6.3.2.15 | kim:G3T16_04170 or mav:MAV_2332 or hmo:HM1_1592 or halk:CUU95_12670 | -
DAP-decarboxylase | H+ + meso-2,6-Diaminopimelate => CO2 + L-Lysine | cytosol | 4.1.1.20 | alo:CRK58265 or odi:ODI_R2449 or caer:CSV91_01285 or mfj:MFLOJ_38450 or mpa:MAP_2469c or mavi:RC58_14250 | -
(S)-2,3,4,5-tetrahydropyridine-2,6-dicarboxylate:NAD(P)+ oxidoreductase | NAD + tetrahydrodipicolinate <=> Dihydrodipicolinate + NADH + H+ | cytosol | 1.3.1.26 | mfj:MFLOJ_15020 or mav:MAV_3665 | -
(S)-2,3,4,5-tetrahydropyridine-2,6-dicarboxylate:NAD(P)+ oxidoreductase | NADP + tetrahydrodipicolinate <=> NADPH + H+ + Dihydrodipicolinate | cytosol | 1.3.1.26 | mfj:MFLOJ_15020 or mav:MAV_3665 | -